One subsystem of Gut microbiome atlas model msp_1153, a genome-scale metabolic model of Dialister sp. UBA1703 (metagenomic species pangenome msp_1153): 3 reactions.
The model file names no subsystems; reactions are grouped by the subsystem or pathway that their identifiers have in BiGG, VMH, KEGG or MetaCyc, so a group may be only a fragment of its pathway.

1. (S)-3-Hydroxybutanoyl-CoA:NADP+ oxidoreductase, EC 1.1.1.157
   NADPH + H+ + Acetoacetyl-CoA => NADP + (S)-3-Hydroxybutyryl-CoA  (cytosol)

2. Glutaconyl-1-CoA carboxy-lyase, EC 4.1.1.70
   H+ + Glutaconyl-1-CoA => CO2 + Crotonyl-CoA  (cytosol)

3. 4-Carboxymuconolactone carboxy-lyase, EC 4.1.1.44
   H+ + 4-Carboxymuconolactone <=> CO2 + 3-oxoadipate-enol-lactone  (cytosol)

Subsystem: Benzoate degradation